Acetyl-CoA biosynthesis in Agromyces intestinalis

Class: Metabolic intermediate biosynthesis. Proteins placed by automatic annotation (unreviewed entries).

Sub-pathway: acetyl-CoA from acetate
Step 1 of 2: acetate kinase (EC 2.7.2.1). Genes: ackA (FLP10_04135, A0A5C1YDT9)
  acetate + ATP = acetyl phosphate + ADP [RHEA:11352]
Step 2 of 2: phosphate acetyltransferase (EC 2.3.1.8). Genes: FLP10_04140 (A0A5C1YCE9)
  acetyl-CoA + phosphate = acetyl phosphate + CoA [RHEA:19521]
